Organism: Marmota monax. Proteins placed by automatic annotation (unreviewed entries).

Sub-pathway: D-glyceraldehyde 3-phosphate and glycerone phosphate from D-glucose
Step 1 of 4: hexokinase (EC 2.7.1.1); glucokinase (EC 2.7.1.2). Genes: MONAX_5E001435 (A0A5E4AKT8), MONAX_5E001017 (A0A5E4BM19), MONAX_5E040943 (A0A5E4BVK8)
  D-glucose + ATP = D-glucose 6-phosphate + ADP + H(+) [RHEA:17825]
  a D-hexose + ATP = a D-hexose 6-phosphate + ADP + H(+) [RHEA:22740]
  D-fructose + ATP = D-fructose 6-phosphate + ADP + H(+) [RHEA:16125]
Step 2 of 4: glucose-6-phosphate isomerase (EC 5.3.1.9). Genes: pgi (MONAX_5E046003, A0A5E4AHF0)
  alpha-D-glucose 6-phosphate = beta-D-fructose 6-phosphate [RHEA:11816]
Step 3 of 4: 6-phosphofructokinase (EC 2.7.1.11). Genes: MONAX_5E004466 (A0A5E4C4R8), MONAX_5E019955 (A0A5E4CW87), MONAX_5E029185 (A0A5E4DA52)
  beta-D-fructose 6-phosphate + ATP = beta-D-fructose 1,6-bisphosphate + ADP + H(+) [RHEA:16109]
Step 4 of 4: fructose-bisphosphate aldolase (EC 4.1.2.13). Genes: MONAX_5E007484 (A0A5E4AB95), MONAX_5E013691 (A0A5E4BQU8), MONAX_5E028223 (A0A5E4C4S0)
  beta-D-fructose 1,6-bisphosphate = D-glyceraldehyde 3-phosphate + dihydroxyacetone phosphate [RHEA:14729]

Sub-pathway: D-glyceraldehyde 3-phosphate from glycerone phosphate
Step 1 of 1: triose-phosphate isomerase (EC 5.3.1.1); methylglyoxal synthase (EC 4.2.3.3). Genes: MONAX_5E000278 (A0A5E4B5F3), MONAX_5E016406 (A0A5E4DC10)
  D-glyceraldehyde 3-phosphate = dihydroxyacetone phosphate [RHEA:18585]
  dihydroxyacetone phosphate = methylglyoxal + phosphate [RHEA:17937]

Sub-pathway: pyruvate from D-glyceraldehyde 3-phosphate
Step 1 of 5: glyceraldehyde-3-phosphate dehydrogenase (phosphorylating) (EC 1.2.1.12); glyceraldehyde-3-phosphate dehydrogenase (NAD(P)(+)) (phosphorylating) (EC 1.2.1.59). Genes: MONAX_5E029674 (A0A5E4BQG2)
  D-glyceraldehyde 3-phosphate + phosphate + NAD(+) = (2R)-3-phospho-glyceroyl phosphate + NADH + H(+) [RHEA:10300]
  S-nitroso-L-cysteinyl-[GAPDH] + L-cysteinyl-[protein] = L-cysteinyl-[GAPDH] + S-nitroso-L-cysteinyl-[protein] [RHEA:66684]
Step 2 of 5: phosphoglycerate kinase (EC 2.7.2.3). Genes: MONAX_5E021255 (A0A5E4BKX0), MONAX_5E007886 (A0A5E4BQQ8), MONAX_5E012651 (A0A5E4D427)
  (2R)-3-phosphoglycerate + ATP = (2R)-3-phospho-glyceroyl phosphate + ADP [RHEA:14801]
Step 2 of 5: phosphoglycerate kinase (EC 2.7.2.3); non-specific serine/threonine protein kinase (EC 2.7.11.1). Genes: MONAX_5E047435 (A0A5E4B349), MONAX_5E013673 (A0A5E4CS12), MONAX_5E015812 (A0A5E4D0L3)
  (2R)-3-phosphoglycerate + ATP = (2R)-3-phospho-glyceroyl phosphate + ADP [RHEA:14801]
  L-seryl-[protein] + ATP = O-phospho-L-seryl-[protein] + ADP + H(+) [RHEA:17989]
Step 4 of 5: phosphopyruvate hydratase (EC 4.2.1.11). Genes: MONAX_5E029023 (A0A5E4AJC2), MONAX_5E005579 (A0A5E4CUJ9)
  (2R)-2-phosphoglycerate = phosphoenolpyruvate + H2O [RHEA:10164]
Step 5 of 5: pyruvate kinase (EC 2.7.1.40); non-specific serine/threonine protein kinase (EC 2.7.11.1); non-specific protein-tyrosine kinase (EC 2.7.10.2). Genes: MONAX_5E022173 (A0A5E4A7J7), MONAX_5E025337 (A0A5E4BGD5)
  pyruvate + ATP = phosphoenolpyruvate + ADP + H(+) [RHEA:18157]
  L-threonyl-[protein] + ATP = O-phospho-L-threonyl-[protein] + ADP + H(+) [RHEA:46608]
  L-tyrosyl-[protein] + ATP = O-phospho-L-tyrosyl-[protein] + ADP + H(+) [RHEA:10596]

Not placed at a step:
Other members. Genes: Q1KSD0, MONAX_5E005904 (A0A5E4B6B4), MONAX_5E036424 (A0A5E4CB25), MONAX_5E044790 (A0A5E4DBN6)

Pathway: glycolysis (carbohydrate degradation) in Marmota monax.
